L-phenylalanine degradation in Planosporangium flavigriseum

Class: Amino-acid degradation. Proteins placed by automatic annotation (unreviewed entries).

Other members. Genes: Pfl04_43210 (A0A8J3PNE7)
